Pathway: Phenylalanine metabolism - Actinomyces capricornis
KEGG pathway acap00360
Organism: Actinomyces capricornis (Prokaryotes > Bacteria > Actinomycetota > Actinomyces)
Derived from the reference map by orthology, which does not show that the pathway is active here.
Class: Metabolism > Amino acid metabolism

[Reactions]
Phenylpyruvate <=> L-Phenylalanine. L-Phenylalanine + 2-Oxoglutarate <=> Phenylpyruvate + L-Glutamate (R00694, EC 2.6.1.1, 2.6.1.9). Catalysed by aspartate aminotransferase: MANAM107_16350; histidinol-phosphate aminotransferase: hisC_1 (MANAM107_00810), hisC_2 (MANAM107_11740).

[Compounds on the reference map, across all species]
Pyruvate; Acetyl-CoA; Succinate; L-Phenylalanine; L-Tyrosine; Acetaldehyde; Succinyl-CoA; Fumarate; Phenylpyruvate; trans-Cinnamate; Benzoyl-CoA; Phenylacetyl-CoA; 2-Hydroxy-2,4-pentadienoate; Phenylacetaldehyde; 4-Hydroxyphenylacetate; 3-(2-Hydroxyphenyl)propanoate; trans-2-Hydroxycinnamate; alpha-Oxo-benzeneacetic acid; 3-Oxoadipyl-CoA; D-Phenylalanine; 2-Phenylacetamide; 2-Hydroxy-3-phenylpropenoate; N-Acetyl-L-phenylalanine; 4-Hydroxy-2-oxopentanoate; 3-(2,3-Dihydroxyphenyl)propanoate; Phenylacetylglutamine; 2-Hydroxy-6-oxonona-2,4-diene-1,9-dioate; Phenethylamine; 3-Hydroxyphenylacetate; Phenylacetylglycine; Phenyllactate; Phenylpropanoate; 2-Hydroxyphenylacetate; Phenylethyl alcohol; 2,6-Dihydroxyphenylacetate; Phenylacetic acid; 3-(3-Hydroxyphenyl)propanoic acid; cis-3-(Carboxy-ethyl)-3,5-cyclo-hexadiene-1,2-diol; trans-3-Hydroxycinnamate; cis-3-(3-Carboxyethenyl)-3,5-cyclohexadiene-1,2-diol; trans-2,3-Dihydroxycinnamate; 2-Hydroxy-6-ketononatrienedioate; 5-Carboxy-2-pentenoyl-CoA; (3S)-3-Hydroxyadipyl-CoA; Phenylglyoxylyl-CoA; 3-Oxo-5,6-dehydrosuberyl-CoA; 3-Oxo-5,6-dehydrosuberyl-CoA semialdehyde; 2-Oxepin-2(3H)-ylideneacetyl-CoA; 2-(1,2-Epoxy-1,2-dihydrophenyl)acetyl-CoA

[Related pathways]
Glycolysis / Gluconeogenesis; Citrate cycle (TCA cycle); Tyrosine metabolism; Phenylalanine, tyrosine and tryptophan biosynthesis
